# Med12
Organism: Mus musculus (translated from human by orthology)
Identifier: A2AGH6
Protein name: Mediator of RNA polymerase II transcription subunit 12

Regulation collected from pathway and interaction resources:
1. Cdk8 (Cyclin-dependent kinase 8) acts on Med12 [HINT, HPRD, NetPath, PhosphoPoint; PMID 19047373, 20098423, 23746844, 29568061, 30099503, 32707033, 33961781, 15175163, 17000779]
2. Gli3 (Transcription activator GLI3) activates (majority of sources) or inhibits Med12 [Lit-BM-17, NetPath, SIGNOR, SignaLink3; PMID 17000779, 23331499]
3. Binding partners, no direction known: Cdk19 [HINT, SPIKE; PMID 23746844, 26496610, 30099503, 32707033, 33961781, 17145710]; Med1 [HINT, HPRD, NetPath; PMID 20098423, 26496610, 33961781, 15175163, 17000779]; Med10 [HINT, SPIKE; PMID 14576168, 15175163, 17404243, 26496610, 33961781, 35271311, 17145710]; Med12 [HPRD, NetPath; PMID 14638676, 17000779]; Med13 [HINT, HPRD; PMID 26496610, 33961781, 15175163]; Med23 [HINT, NetPath; PMID 30099503, 33961781, 17000779]; Med26 [HINT, HPRD, SPIKE; PMID 15175163, 21729782, 17145710]; Med29 [HINT, SPIKE; PMID 15175163, 15989967, 26496610, 33961781, 35271311, 17145710]; Med4 [HINT, IntAct; PMID 21293490, 25281560, 26496610, 33961781, 35271311]; Med6 [HINT, NetPath; PMID 26496610, 33961781, 35271311, 17000779]; Med8 [HINT, HPRD; PMID 26496610, 33961781, 12584197]; Med9 [HINT, HPRD, SPIKE; PMID 14638676, 15175163, 26496610, 35271311, 17145710]; Sox9 [HPRD, Lit-BM-17, SPIKE; PMID 12136106]